CRISPR-Cas system in Jonquetella anthropi DSM 22815

Genome GCF_000237805.1 (Synergistota); 8 of 46 orthologous groups present.

- Cas3, CRISPR-Cas type I system-associated endonuclease/helicase Cas3 (COG1203): JONANDRAFT_RS00785 (WP_008522374.1, 909 aa), JONANDRAFT_RS06805 (WP_008523303.1, 796 aa)
- Cas2, CRISPR/Cas system-associated endoribonuclease Cas2 (COG1343): JONANDRAFT_RS06775 (WP_008519395.1, 96 aa)
- Cas4, CRISPR/Cas system-associated exonuclease Cas4, RecB family (COG1468): JONANDRAFT_RS06785 (WP_255348311.1, 215 aa)
- Cas1, CRISPR-Cas system-associated integrase Cas1 (COG1518): JONANDRAFT_RS00815 (WP_008522380.1, 301 aa), JONANDRAFT_RS06780 (WP_008523300.1, 342 aa)
- Cas7, CRISPR-Cas system type I effector complex subunit Cas7,  RAMP superfamily (COG3649): JONANDRAFT_RS06790 (WP_008519400.1, 302 aa)
- Cas6e, CRISPR-Cas system endoribonuclease Cas6e, RAMP superfamily (COG5934): JONANDRAFT_RS00800 (WP_008522376.1, 400 aa)
- Cas8c, CRISPR-Cas system type I-C effector complex large subunit Cas8c (COG5941): JONANDRAFT_RS06795 (WP_008523302.1, 599 aa)
- Cse2gr11, CRISPR-Cas system type I-E effector complex small subunit Cse2 (COG5949): JONANDRAFT_RS00795 (WP_008522043.1, 192 aa)
Not found in this genome: Csm5 (COG1332), Cmr4 (COG1336), Csm3 (COG1337), Cas10 (COG1353), Cmr1 (COG1367), Csm2 (COG1421), Csx1 (COG1517), Csm4 (COG1567), Cas6 (COG1583), Cmr6 (COG1604), Cas5 (COG1688), Cmr3 (COG1769), Cas7 (COG1857), Cas3 (COG2254), Cmr5 (COG3337), Csa3 (COG3415), Cas9 (COG3513), Csm6 (COG4006), Cas4 (COG4343), Cas6a (COG5551), Cas10d (COG5930), Cas12a (COG5931), Cas3f (COG5932), Cas5f (COG5933), Cas6f (COG5935), Cas7f (COG5936), Cas8a4 (COG5937), Cas8b1 (COG5938), Cas8b2 (COG5939), Cas8b3 (COG5940), Cas8e (COG5942), Cas8f (COG5943), Cas8g1 (COG5944), Csb1gr7 (COG5945), Csb5gr5 (COG5946), Csc1gr5 (COG5947), Csc2gr7 (COG5948), Csx10gr5 (COG5950)
